L-leucine biosynthesis in Aliigemmobacter aestuarii

Class: Amino-acid biosynthesis. Proteins placed by automatic annotation (unreviewed entries).

Sub-pathway: L-leucine from 3-methyl-2-oxobutanoate
Step 1 of 4: 2-isopropylmalate synthase (EC 2.3.3.13). Genes: leuA (E7811_16110, A0A4S3MKI5)
  3-methyl-2-oxobutanoate + acetyl-CoA + H2O = (2S)-2-isopropylmalate + CoA + H(+) [RHEA:21524]
Step 2 of 4: 3-isopropylmalate dehydratase (EC 4.2.1.33). Genes: leuC (E7811_07635, A0A4S3MTP6), leuD (E7811_07640, A0A4S3MUE5)
  (2R,3S)-3-isopropylmalate = (2S)-2-isopropylmalate [RHEA:32287]
Step 3 of 4: 3-isopropylmalate dehydrogenase (EC 1.1.1.85). Genes: leuB (E7811_07655, A0A4S3MSL7)
  (2R,3S)-3-isopropylmalate + NAD(+) = 4-methyl-2-oxopentanoate + CO2 + NADH [RHEA:32271]
Step 4 of 4: branched-chain-amino-acid transaminase (EC 2.6.1.42). Genes: ilvE (E7811_06595, A0A4V3V0U6)
  L-leucine + 2-oxoglutarate = 4-methyl-2-oxopentanoate + L-glutamate [RHEA:18321]
  L-valine + 2-oxoglutarate = 3-methyl-2-oxobutanoate + L-glutamate [RHEA:24813]
  L-isoleucine + 2-oxoglutarate = (S)-3-methyl-2-oxopentanoate + L-glutamate [RHEA:24801]
